Aliivibrio_sp__A24_bc68__testmultiplegenomes_RAST_fbamodel_SEED_model (TheMEMOLab/SalmonMicrobialGenomeAtlas_SMGA): Thiamine metabolism
Organism: Aliivibrio sp.
10 reactions and 9 genes.
The model file names no subsystems; reactions are grouped by the subsystem or pathway that their identifiers have in BiGG, VMH, KEGG or MetaCyc, so a group may be only a fragment of its pathway.

1. Thiamin hydrolase, EC 3.5.99.2
   H2O + Thiamin → H+ + Toxopyrimidine + 4-Methyl-5--2-hydroxyethyl-thiazole  (cytosol_0)
   Genes: Aliivibrio_sp._A24_bc68__testmultiplegenomes.RAST.CDS.2874

2. ATP:4-amino-5-hydroxymethyl-2-methylpyrimidine 5-phosphotransferase, EC 2.7.1.49
   ATP + Toxopyrimidine → ADP + H+ + 4-Amino-5-phosphomethyl-2-methylpyrimidine  (cytosol_0)
   Genes: Aliivibrio_sp._A24_bc68__testmultiplegenomes.RAST.CDS.2870

3. ATP:4-amino-2-methyl-5-phosphomethylpyrimidine phosphotransferase, EC 2.7.4.7
   ATP + H+ + 4-Amino-5-phosphomethyl-2-methylpyrimidine → ADP + 4-Amino-2-methyl-5-diphosphomethylpyrimidine  (cytosol_0)
   Genes: Aliivibrio_sp._A24_bc68__testmultiplegenomes.RAST.CDS.2870

4. 2 methyl 4 amino 5 hydroxymethylpyrimidine diphosphate 4 methyl 5 2 phosphoethyl thiazole 2 methyl 4 aminopyridine 5 methenyltransferase, EC 2.5.1.3
   4-Methyl-5--2-phosphoethyl-thiazole + 4-Amino-2-methyl-5-diphosphomethylpyrimidine → PPi + Thiamine phosphate  (cytosol_0)
   Genes: Aliivibrio_sp._A24_bc68__testmultiplegenomes.RAST.CDS.29 or Aliivibrio_sp._A24_bc68__testmultiplegenomes.RAST.CDS.2876

5. ATP:thiamin-phosphate phosphotransferase, EC 2.7.4.16
   ATP + H+ + Thiamine phosphate → ADP + TPP  (cytosol_0)
   Genes: Aliivibrio_sp._A24_bc68__testmultiplegenomes.RAST.CDS.2138

6. thiamine phosphate diphosphorylase, EC 2.5.1.3
   2 H+ + 4-Amino-2-methyl-5-diphosphomethylpyrimidine + 2-(2-Carboxy-4-methylthiazol-5-yl)ethyl phosphate → CO2 + PPi + Thiamine phosphate  (cytosol_0)
   Genes: Aliivibrio_sp._A24_bc68__testmultiplegenomes.RAST.CDS.29 or Aliivibrio_sp._A24_bc68__testmultiplegenomes.RAST.CDS.2876

7. thiC gene name, EC 4.1.99.17
   S-Adenosyl-L-methionine + AIR ⇌ Formate + L-Methionine + H+ + CO + 4-Amino-5-phosphomethyl-2-methylpyrimidine + 5'-Deoxyadenosine  (cytosol_0)
   Genes: Aliivibrio_sp._A24_bc68__testmultiplegenomes.RAST.CDS.30

8. ATP:4-methyl-5-(2-hydroxyethyl)-thiazole 2-phosphotransferase, EC 2.7.1.50
   ATP + 4-Methyl-5--2-hydroxyethyl-thiazole → ADP + H+ + 4-Methyl-5--2-phosphoethyl-thiazole  (cytosol_0)
   Genes: Aliivibrio_sp._A24_bc68__testmultiplegenomes.RAST.CDS.2875

9. 1-Deoxy-D-xylulose-5-phosphate pyruvate-lyase (carboxylating), EC 2.2.1.7
   Pyruvate + H+ + Glyceraldehyde3-phosphate → CO2 + 1-deoxy-D-xylulose5-phosphate  (cytosol_0)
   Genes: Aliivibrio_sp._A24_bc68__testmultiplegenomes.RAST.CDS.2132

10. ATP:thiamine phosphotransferase, EC 2.7.1.89
   ATP + Thiamin → ADP + H+ + Thiamine phosphate  (cytosol_0)
   Genes: Aliivibrio_sp._A24_bc68__testmultiplegenomes.RAST.CDS.1664

Genes: Aliivibrio_sp._A24_bc68__testmultiplegenomes.RAST.CDS.29, Aliivibrio_sp._A24_bc68__testmultiplegenomes.RAST.CDS.2876, Aliivibrio_sp._A24_bc68__testmultiplegenomes.RAST.CDS.2870, Aliivibrio_sp._A24_bc68__testmultiplegenomes.RAST.CDS.2874, Aliivibrio_sp._A24_bc68__testmultiplegenomes.RAST.CDS.2132, Aliivibrio_sp._A24_bc68__testmultiplegenomes.RAST.CDS.2875, Aliivibrio_sp._A24_bc68__testmultiplegenomes.RAST.CDS.2138, Aliivibrio_sp._A24_bc68__testmultiplegenomes.RAST.CDS.1664, Aliivibrio_sp._A24_bc68__testmultiplegenomes.RAST.CDS.30